FABP5: predicted functional interactions
Reactome functional interaction network. Organism: Homo sapiens.

- FABP5 has a predicted functional interaction (classifier score) with AKR1B1 (0.89), CALML5 (0.88), KPRP (0.89), S100A7 (0.89).